Pathway: Arginine biosynthesis - Montipora foliosa
KEGG pathway mfoo00220
Organism: Montipora foliosa (Eukaryotes > Animals > other Eumetazoa > Cnidarians)
Derived from the reference map by orthology, which does not show that the pathway is active here.
Only part of this genome's gene assignments is listed here.
Class: Metabolism > Amino acid metabolism

Urea cycle (module M00029, complete in this genome):
Step 1: Ammonia => Carbamoyl phosphate. 2 ATP + Ammonia + CO2 + H2O <=> 2 ADP + Orthophosphate + Carbamoyl phosphate (R00149, EC 6.3.4.16). Catalysed by carbamoyl-phosphate synthase (ammonia): 137985546.
Step 2: Carbamoyl phosphate + L-Ornithine => L-Citrulline. Carbamoyl phosphate + L-Ornithine <=> Orthophosphate + L-Citrulline (R01398, EC 2.1.3.3). Catalysed by ornithine carbamoyltransferase: 137995187.
Step 3: L-Citrulline + L-Aspartate => N-(L-Arginino)succinate. ATP + L-Citrulline + L-Aspartate <=> AMP + Diphosphate + N-(L-Arginino)succinate (R01954, EC 6.3.4.5). Catalysed by argininosuccinate synthase: 137993517.
Step 4: N-(L-Arginino)succinate => L-Arginine + Fumarate. N-(L-Arginino)succinate <=> Fumarate + L-Arginine (R01086, EC 4.3.2.1). Catalysed by argininosuccinate lyase: 137982884.
Step 5: L-Arginine => L-Ornithine + Urea. L-Arginine + H2O <=> L-Ornithine + Urea (R00551, EC 3.5.3.1). Catalysed by arginase: 137979271.

Ornithine-ammonia cycle (module M00978, partly present):
Step 1: Ammonia => L-Glutamine. ATP + L-Glutamate + Ammonia <=> ADP + Orthophosphate + L-Glutamine (R00253, EC 6.3.1.2). Catalysed by glutamine synthetase: 137972998.
Step 2: L-Glutamine => Carbamoyl phosphate. 2 ATP + L-Glutamine + HCO3- + H2O <=> 2 ADP + Orthophosphate + L-Glutamate + Carbamoyl phosphate (R00575, EC 6.3.5.5). Catalysed by carbamoyl-phosphate synthase / aspartate carbamoyltransferase / dihydroorotase: 137977733.
Step 3: Carbamoyl phosphate => L-Citrulline. Reaction R01398 (137995187), as in step 2 of module M00029.
Step 4: L-Citrulline => N-(L-Arginino)succinate. Reaction R01954 (137993517), as in step 3 of module M00029.
Step 5: N-(L-Arginino)succinate => L-Arginine. Reaction R01086 (137982884), as in step 4 of module M00029.
Step 6: L-Arginine => CO2 + Ammonia. Reaction R13308.

Further reactions:
- L-Glutamate => N-Acetyl-L-glutamate. Acetyl-CoA + L-Glutamate <=> CoA + N-Acetyl-L-glutamate (R00259, EC 2.3.1.1). Catalysed by N-acetylglutamate synthase: 137985547.
- N-Acetylornithine => L-Ornithine. N-Acetylornithine + H2O <=> Acetate + L-Ornithine (R00669, EC 3.5.1.14). Catalysed by aminoacylase: 137987740.
- L-Glutamate <=> Ammonia. L-Glutamate + NAD+ + H2O <=> 2-Oxoglutarate + Ammonia + NADH + H+ (R00243, EC 1.4.1.3). Catalysed by glutamate dehydrogenase (NAD(P)+): 138007442.
- L-Glutamate <=> Ammonia. L-Glutamate + NADP+ + H2O <=> 2-Oxoglutarate + Ammonia + NADPH + H+ (R00248, EC 1.4.1.3, 1.4.1.4). Catalysed by glutamate dehydrogenase (NAD(P)+): 138007442; glutamate dehydrogenase (NADP+): 137970961, 137971418, 137998972.
- L-Glutamine => Ammonia. L-Glutamine + H2O <=> L-Glutamate + Ammonia (R00256, EC 3.5.1.2, 6.3.5.5). Catalysed by glutaminase: 138002522; carbamoyl-phosphate synthase / aspartate carbamoyltransferase / dihydroorotase: 137977733.
- Urea => Ammonia + HCO3-. Urea + 2 H2O <=> HCO3- + 2 Ammonia (R13420, EC 3.5.1.5). Catalysed by urease: 137997998.
- 2-Oxoglutarate => L-Glutamate. L-Aspartate + 2-Oxoglutarate <=> Oxaloacetate + L-Glutamate (R00355, EC 2.6.1.1). Catalysed by aspartate aminotransferase, cytoplasmic: 138007002; aspartate aminotransferase, mitochondrial: 137978996.

Modules complete in this genome:
- Urea cycle (M00029)
- Arginine biosynthesis, ornithine => arginine (M00844)
